Organism: Solanum tuberosum
Source: MapMan bin assignment (Mercator4 v7, UniTato)

Genes assigned to this bin (3):
- Soltu.DM.06G027280
- Soltu.DM.06G027270
- Soltu.DM.03G024040

MapMan bin: 21 > 8 > 4 > 1
Identifier: 21.8.4.1
Parent bin: Cell wall organisation > cutin and suberin > export
